Pyrimidine metabolism in Paraburkholderia fungorum
Subsystem of Paraburkholderia_fungorum_MAG_06_testmultiplegenomes (TheMEMOLab/SalmonMicrobialGenomeAtlas_SMGA), a genome-scale metabolic model of Paraburkholderia fungorum. It holds 23 reactions and 16 genes.
The model file names no subsystems; reactions are grouped by the subsystem or pathway that their identifiers have in BiGG, VMH, KEGG or MetaCyc, so a group may be only a fragment of its pathway.

reaction | equation | compartment | EC | gene rule | PMID
ATP UDP phosphotransferase | ATP + UDP → ADP + UTP | cytosol | 2.7.4.6 | unknown gene | -
Cytidine 5 monophosphate phosphohydrolase | H2O + CMP → Phosphate + Cytidine | cytosol | 3.1.3.5, 3.1.3.91 | Paraburkholderia_fungorum_MAG_06__testmultiplegenomes.RAST.CDS.1546 or Paraburkholderia_fungorum_MAG_06__testmultiplegenomes.RAST.CDS.570 | -
ATP CMP phosphotransferase | ATP + H+ + CMP ⇌ ADP + CDP | cytosol | 2.7.4.14, 2.7.4.25 | Paraburkholderia_fungorum_MAG_06__testmultiplegenomes.RAST.CDS.2360 | -
ATP CDP phosphotransferase | ATP + CDP → ADP + CTP | cytosol | 2.7.4.6 | unknown gene | -
CTP aminohydrolase | H2O + H+ + CTP → Ammonium + UTP | cytosol | 3.5.4.13 | unknown gene | -
2 Deoxycytidine diphosphate oxidized thioredoxin 2 oxidoreductase | CDP + Reduced thioredoxin → H2O + DCDP + Oxidized thioredoxin | cytosol | 1.17.4.1 | Paraburkholderia_fungorum_MAG_06__testmultiplegenomes.RAST.CDS.1320 or Paraburkholderia_fungorum_MAG_06__testmultiplegenomes.RAST.CDS.1318 | -
ATP dCMP phosphotransferase | ATP + H+ + DCMP ⇌ ADP + DCDP | cytosol | 2.7.4.14, 2.7.4.25 | Paraburkholderia_fungorum_MAG_06__testmultiplegenomes.RAST.CDS.2360 | -
ATP dCDP phosphotransferase | ATP + DCDP → ADP + DCTP | cytosol | 2.7.4.6 | unknown gene | -
NADPH oxidized thioredoxin oxidoreductase | H+ + NADPH + Oxidized thioredoxin ⇌ NADP+ + Reduced thioredoxin | cytosol | 1.6.4.5, 1.8.1.9 | Paraburkholderia_fungorum_MAG_06__testmultiplegenomes.RAST.CDS.2403 | -
2 Deoxyuridine 5 diphosphate oxidized thioredoxin 2 oxidoreductase | UDP + Reduced thioredoxin → H2O + Oxidized thioredoxin + DUDP | cytosol | 1.17.4.1 | Paraburkholderia_fungorum_MAG_06__testmultiplegenomes.RAST.CDS.1320 or Paraburkholderia_fungorum_MAG_06__testmultiplegenomes.RAST.CDS.1318 | -
hydrogen carbonate L glutamine amido ligase ADP forming carbamate phosphorylating | 2 ATP + H2O + L-Glutamine + Bicarbonate → 2 H+ + 2 ADP + Phosphate + L-Glutamate + Carbamoyl phosphate | cytosol | 6.3.5.5 | Paraburkholderia_fungorum_MAG_06__testmultiplegenomes.RAST.CDS.1563 and Paraburkholderia_fungorum_MAG_06__testmultiplegenomes.RAST.CDS.1564 | -
P1 P4 bis5 uridyl tetraphosphate uridylohydrolase | H2O + up4g → H+ + UTP + UMP | cytosol | 3.6.1.17 | Paraburkholderia_fungorum_MAG_06__testmultiplegenomes.RAST.CDS.70 | -
Uridine 5 monophosphate phosphohydrolase | H2O + UMP → Phosphate + Uridine | cytosol | 3.1.3.5 | Paraburkholderia_fungorum_MAG_06__testmultiplegenomes.RAST.CDS.1546 or Paraburkholderia_fungorum_MAG_06__testmultiplegenomes.RAST.CDS.570 | -
2 Deoxycytidine 5 monophosphate phosphohydrolase | H2O + DCMP → Phosphate + Deoxycytidine | cytosol | 3.1.3.-, 3.1.3.5 | Paraburkholderia_fungorum_MAG_06__testmultiplegenomes.RAST.CDS.570 or Paraburkholderia_fungorum_MAG_06__testmultiplegenomes.RAST.CDS.1546 | -
Orotidine 5 phosphate diphosphate phospho alpha D ribosyl transferase | 5-Phospho-alpha-D-ribose 1-diphosphate + Orotate → H+ + Diphosphate + Orotidine 5'-phosphate | cytosol | 2.4.2.10 | Paraburkholderia_fungorum_MAG_06__testmultiplegenomes.RAST.CDS.460 | -
orotidine 5 phosphate carboxy lyase UMP forming | H+ + Orotidine 5'-phosphate → CO2 + UMP | cytosol | 4.1.1.23 | Paraburkholderia_fungorum_MAG_06__testmultiplegenomes.RAST.CDS.1350 | -
S dihydroorotate amidohydrolase | H2O + dhor_S ⇌ H+ + N-Carbamoyl-L-aspartate | cytosol | 3.5.2.3 | Paraburkholderia_fungorum_MAG_06__testmultiplegenomes.RAST.CDS.220 or Paraburkholderia_fungorum_MAG_06__testmultiplegenomes.RAST.CDS.1393 | -
ATP dTDP phosphotransferase | ATP + DTDP → ADP + DTTP | cytosol | 2.7.4.6 | unknown gene | -
dUTP nucleotidohydrolase | H2O + DUTP → 2 H+ + Diphosphate + DUMP | cytosol | 3.6.1.19, 3.6.1.23 | Paraburkholderia_fungorum_MAG_06__testmultiplegenomes.RAST.CDS.1768 | -
5 10 Methylenetetrahydrofolate dUMP C methyltransferase | 5,10-Methylenetetrahydrofolate + DUMP → 7,8-Dihydrofolate + DTMP | cytosol | 2.1.1.45 | Paraburkholderia_fungorum_MAG_06__testmultiplegenomes.RAST.CDS.1656 | -
Thymidylate 5 phosphohydrolase | H2O + DTMP → Phosphate + Thymidine | cytosol | 3.1.3.35, 3.1.3.5 | Paraburkholderia_fungorum_MAG_06__testmultiplegenomes.RAST.CDS.1546 or Paraburkholderia_fungorum_MAG_06__testmultiplegenomes.RAST.CDS.570 | -
2 Deoxyuridine 5 monophosphate phosphohydrolase | H2O + DUMP → Phosphate + Deoxyuridine | cytosol | 3.1.3.5 | Paraburkholderia_fungorum_MAG_06__testmultiplegenomes.RAST.CDS.570 or Paraburkholderia_fungorum_MAG_06__testmultiplegenomes.RAST.CDS.1546 | -
3 hydroxypropionate NADP plus oxidoreductase | NADP+ + 3-Hydroxypropanoate ⇌ H+ + NADPH + Malonate semialdehyde | cytosol | 1.1.1.-, 1.1.1.298 | Paraburkholderia_fungorum_MAG_06__testmultiplegenomes.RAST.CDS.749 | -